Phenylalanine biosynthesis I

Organism: Citrus sinensis
Source: Plant Reactome R-CSI-1119389; GO: obsolete L-phenylalanine biosynthetic process from chorismate via phenylpyruvate (GO:0033585)

Inferred computationally, by protein orthology, from the curated rice pathway; names of forms and residue numbers follow that pathway's proteins.

Part of: Amino acid biosynthesis

Steps in order:

Step 1. chorismate mutase
Inputs: CRSM [plastid stroma]
Outputs: prephenate [cytosol]
Catalyst: chorismate mutase [cytosol], chorismate mutase activity (EC 5.4.99.5)
Where:
  CRSM = chorismic acid
  prephenate = prephenic acid
  chorismate mutase = any of orange1.1g025389m, orange1.1g035825m
Next: step 2

Step 2. prephenate dehydratase
Inputs: prephenate
Outputs: phenylpyruvate + H2O + CO2
Location: cytosol
Catalyst: Homologues of prephenate dehydratase domain containing protein (LOC_OS09G39260.1), prephenate dehydratase activity (EC 4.2.1.51)
Where:
  phenylpyruvate = keto-phenylpyruvic acid
  Homologues of prephenate dehydratase domain containing protein (LOC_OS09G39260.1) = any of orange1.1g036073m, orange1.1g048784m
Next: step 3

Step 3. aromatic amino acid transferase
Inputs: phenylpyruvate + L-Glu
Outputs: L-Phe + 2OG
Location: cytosol
Catalyst: Homologues of aminotransferase / tyrosine transaminase, aromatic-amino-acid:2-oxoglutarate transaminase activity (EC 2.6.1.57)
Where:
  L-Glu = L-glutamate(1-)
  L-Phe = L-phenylalanine zwitterion
  2OG = 2-oxoglutarate(2-)
  Homologues of aminotransferase / tyrosine transaminase = any of orange1.1g014631m, orange1.1g038416m, orange1.1g014769m, orange1.1g020968m, orange1.1g014936m, orange1.1g014603m
Leads on, in another pathway, to: Conversion of cytosolic phenylpyruvate into phenylacetaldehyde (in Phenylalanine degradation III); Phenylalanine ammonia-lyase (in Phenylpropanoid biosynthesis, initial reactions)

Genes (10): orange1.1g014603m, orange1.1g014631m, orange1.1g014769m, orange1.1g014936m, orange1.1g020968m, orange1.1g025389m, orange1.1g035825m, orange1.1g036073m, orange1.1g038416m, orange1.1g048784m